Sulfate assimilation in Oncorhynchus mykiss

Class: Sulfur metabolism. Proteins placed by automatic annotation (unreviewed entries).

Other members. Genes: papss2b (A0A060WA19), LOC110528975 (A0A8C7NPH5), LOC110497325 (A0A8C7T840)
